Rat-GEM: Beta-alanine metabolism
Organism: Rattus norvegicus
16 reactions and 18 genes.

reaction | equation | compartment | EC | gene rule | PMID
3-hydroxyisobutyryl-CoA hydrolase | 3-hydroxypropionyl-CoA + H2O → CoA + H+ + hydracrylate | cytosol | 3.1.2.4 | Hibch | 8824301
Beta-Aminopropion Aldehyde:NAD+ Oxidoreductase, Mitochondrial | 3-amino-propanal + H2O + NAD+ → beta-alanine + 2 H+ + NADH | mitochondria | 1.2.1.88 | Aldh2 or Aldh1b1 | -
beta-alanine:2-oxoglutarate aminotransferase | 3-oxopropanoate + glutamate ⇌ AKG + beta-alanine | mitochondria | 2.6.1.55, 2.6.1.19 | Abat | 10447691, 23842, 3113494, 3132542, 4154214, 4719123, 7851425
propenoyl-CoA hydrolase, peroxisomal | acrylyl-CoA + H2O → 3-hydroxypropionyl-CoA | peroxisome | 4.2.1.17 | Ehhadh | 8188243
spermidine:oxygen oxidoreductase (spermidine-forming) | H2O + O2 + spermine → 3-amino-propanal + H2O2 + spermidine | cytosol | 1.5.3.17 | Smox | -
aldehyde dehydrogenase (NAD(+)) (3-amino-propanal) | 3-amino-propanal + H2O + NADP+ → beta-alanine + 2 H+ + NADPH | cytosol | 1.2.1.3 | Aldh3a2 or Aldh2 or Aldh1b1 or Aldh9a1 or Aldh7a1 | -
L-histidine:beta-alanine ligase (ADP-forming) | ATP + beta-alanine + histidine → AMP + carnosine + H+ + PPi | cytosol | 6.3.2.11 | Carns1 | 448355, 487087
Nalpha-(beta-alanyl)-L-histidine hydrolase | carnosine + H2O → beta-alanine + histidine | cytosol | 3.4.13.18, 3.4.13.20 | Cndp2 or Cndp1 | 2334521, 4026801
aldehyde dehydrogenase (NAD(+)) (3-amino-propanal) | 3-amino-propanal + H2O + NAD+ → beta-alanine + 2 H+ + NADH | cytosol | 1.2.1.3 | Aldh3a2 or Aldh2 or Aldh1b1 or Aldh9a1 or Aldh7a1 | -
spermidine:(acceptor) oxidoreductase | H2O + O2 + spermidine → 1,3-diaminopropane + 4-aminobutanal + H2O2 | cytosol | - | - | -
primary-amine oxidase (1,3-diaminopropane) | 1,3-diaminopropane + H2O + O2 → 3-amino-propanal + H+ + H2O2 + NH3 | cytosol | 1.4.3.21, 1.4.3.22 | Aoc1 or Aoc3 or Aoc2-ps1 | 15035803, 8920635, 9653080
4-aminobutanal:NAD+ 1-oxidoreductase | 4-aminobutanal + H2O + NAD+ → 4-aminobutyrate + 2 H+ + NADH | cytosol | 1.2.1.19 | Aldh9a1 | -
L-aspartate 1-carboxy-lyase (beta-alanine-forming) | aspartate + H+ → beta-alanine + CO2 | cytosol | 4.1.1.11, 4.1.1.15 | Gad2 | 10411630, 12887686, 1516767, 2878977, 6387051, 6707648
3-ureidopropanoate amidohydrolase | 3-ureidopropionate + H+ + H2O → beta-alanine + CO2 + NH3 | cytosol | 3.5.1.6 | Upb1 | 10542323, 15638804, 3678231
4-aminobutanal:NAD+ 1-oxidoreductase | 4-aminobutanal + H2O + NAD+ → 4-aminobutyrate + 2 H+ + NADH | mitochondria | 1.2.1.3, 1.2.1.19 | Aldh3a2 or Aldh2 or Aldh1b1 or Aldh9a1 or Aldh7a1 | 2925663, 8155713, 8269919, 8786138, 9417993
3-Hydroxypropionyl-CoA hydro-lyase | acrylyl-CoA + H2O ⇌ 3-hydroxypropionyl-CoA | mitochondria | 4.2.1.17 | Echs1 | 10671535